Glyoxylate cycle in Vibrio nereis

Class: Carbohydrate metabolism. Proteins placed by automatic annotation (unreviewed entries).

Sub-pathway: (S)-malate from isocitrate
Step 2 of 2: malate synthase (EC 2.3.3.9). Genes: AKJ17_08190 (A0A0M0HPV9)
  glyoxylate + acetyl-CoA + H2O = (S)-malate + CoA + H(+) [RHEA:18181]
